MapMan bin: Vesicle trafficking > post-Golgi trafficking
Species: Spirodela polyrhiza
Database: MapMan bin assignment (PLAZA 5.0)
Identifier: 22.3
Parent bin: Vesicle trafficking
Child terms with annotated genes: Vesicle trafficking > post-Golgi trafficking > clathrin coated vesicle (CCV) machinery (45); Vesicle trafficking > post-Golgi trafficking > coat protein recruiting (21); Vesicle trafficking > post-Golgi trafficking > vacuolar protein sorting (9); Vesicle trafficking > post-Golgi trafficking > vesicle tethering (96); Vesicle trafficking > post-Golgi trafficking > target membrane fusion (45)

Vesicle trafficking > post-Golgi trafficking > clathrin coated vesicle (CCV) machinery (45):
- Spipo0G0078500
- Spipo12G0007900
- Spipo4G0012100
- Spipo22G0031500
- Spipo2G0105600
- Spipo15G0040700
- Spipo4G0102800
- Spipo7G0059600
- Spipo8G0047100
- Spipo7G0015500
- Spipo1G0055300
- Spipo11G0052000
- Spipo31G0010800
- Spipo16G0034200
- Spipo26G0000800
- Spipo7G0059500
- Spipo23G0016500
- Spipo14G0033300
- Spipo19G0012200
- Spipo27G0017000
- Spipo16G0021300
- Spipo3G0077100
- Spipo18G0005200
- Spipo25G0009500
- Spipo23G0006400
- Spipo5G0061600
- Spipo9G0022400
- Spipo23G0037500
- Spipo0G0134700
- Spipo8G0065900
- Spipo2G0020200
- Spipo12G0061300
- Spipo2G0012300
- Spipo9G0021700
- Spipo25G0005000
- Spipo1G0103100
- Spipo4G0103900
- Spipo4G0093800
- Spipo8G0069600
- Spipo4G0012200
- Spipo17G0033200
- Spipo16G0030300
- Spipo4G0013800
- Spipo5G0029600
- Spipo26G0005100

Vesicle trafficking > post-Golgi trafficking > coat protein recruiting (21):
Spipo10G0019200, Spipo11G0013000, Spipo13G0043600, Spipo15G0046200, Spipo16G0005700, Spipo1G0048600, Spipo21G0014700, Spipo22G0020800, Spipo23G0022600, Spipo29G0008200, Spipo29G0008400, Spipo2G0019100, Spipo2G0033900, Spipo3G0016700, Spipo3G0076100, Spipo3G0098500, Spipo4G0062800, Spipo5G0007200, Spipo5G0064300, Spipo6G0070600, Spipo8G0026000

Vesicle trafficking > post-Golgi trafficking > vacuolar protein sorting (9):
- Spipo13G0008500
- Spipo14G0018800
- Spipo1G0066400
- Spipo26G0004400
- Spipo29G0013400
- Spipo3G0104800
- Spipo5G0043700
- Spipo6G0058500
- Spipo7G0042100

Vesicle trafficking > post-Golgi trafficking > vesicle tethering (96):
- Spipo0G0001500
- Spipo0G0040900
- Spipo0G0168200
- Spipo10G0016100
- Spipo10G0022400
- Spipo10G0030300
- Spipo10G0042100
- Spipo11G0024800
- Spipo11G0055700
- Spipo12G0011200
- Spipo12G0029700
- Spipo12G0035400
- Spipo12G0060900
- Spipo13G0017700
- Spipo13G0038300
- Spipo13G0052900
- Spipo14G0024500
- Spipo14G0030300
- Spipo15G0026200
- Spipo15G0037100
- Spipo16G0007900
- Spipo16G0018300
- Spipo16G0038200
- Spipo17G0004700
- Spipo17G0014900
- Spipo17G0036800
- Spipo18G0008300
- Spipo18G0014500
- Spipo18G0020500
- Spipo19G0007900
- Spipo1G0018800
- Spipo1G0026700
- Spipo1G0029600
- Spipo1G0038400
- Spipo1G0047700
- Spipo1G0050500
- Spipo1G0057700
- Spipo1G0096600
- Spipo1G0103200
- Spipo20G0015600
- Spipo20G0017800
- Spipo20G0023500
- Spipo21G0020200
- Spipo21G0023800
- Spipo21G0025100
- Spipo21G0035500
- Spipo21G0038500
- Spipo22G0004300
- Spipo22G0028600
- Spipo22G0041600
- Spipo23G0011600
- Spipo23G0024000
- Spipo23G0025300
- Spipo23G0042000
- Spipo25G0001900
- Spipo26G0022300
- Spipo27G0020900
- Spipo28G0002700
- Spipo28G0005900
- Spipo28G0006000
- Spipo28G0008800
- Spipo29G0002400
- Spipo2G0058200
- Spipo2G0103400
- Spipo30G0002700
- Spipo30G0016500
- Spipo31G0004400
- Spipo3G0030600
- Spipo3G0099500
- Spipo3G0113700
- Spipo4G0013200
- Spipo4G0050800
- Spipo4G0078600
- Spipo4G0086400
- Spipo4G0086600
- Spipo4G0095500
- Spipo5G0020200
- Spipo5G0023200
- Spipo5G0027000
- Spipo5G0032500
- Spipo5G0050200
- Spipo6G0037300
- Spipo6G0068200
- Spipo6G0070200
- Spipo6G0074900
- Spipo7G0000500
- Spipo7G0002600
- Spipo7G0015200
- Spipo7G0055400
- Spipo7G0057200
- Spipo8G0042300
- Spipo8G0043100
- Spipo8G0043900
- Spipo8G0048000
- Spipo9G0046800
- Spipo9G0048300

Vesicle trafficking > post-Golgi trafficking > target membrane fusion (45):
- Spipo8G0026700
- Spipo13G0019500
- Spipo9G0006500
- Spipo24G0021900
- Spipo4G0034400
- Spipo4G0027300
- Spipo18G0034800
- Spipo32G0011700
- Spipo3G0070500
- Spipo4G0074900
- Spipo16G0040400
- Spipo2G0088700
- Spipo16G0055800
- Spipo10G0015600
- Spipo5G0027800
- Spipo10G0008300
- Spipo13G0004200
- Spipo5G0033000
- Spipo9G0038000
- Spipo3G0038000
- Spipo18G0028000
- Spipo17G0021200
- Spipo13G0003200
- Spipo13G0028500
- Spipo9G0044000
- Spipo8G0039100
- Spipo1G0027800
- Spipo13G0007600
- Spipo3G0079200
- Spipo11G0015200
- Spipo0G0133500
- Spipo9G0017900
- Spipo23G0036200
- Spipo21G0012500
- Spipo21G0031700
- Spipo19G0010500
- Spipo0G0182300
- Spipo17G0014400
- Spipo11G0066100
- Spipo14G0004500
- Spipo14G0037700
- Spipo0G0047600
- Spipo6G0007200
- Spipo8G0066900
- Spipo25G0001400
